Organism: Fonsecaea erecta. Proteins placed by automatic annotation (unreviewed entries).

Member: tRNA 4-demethylwyosine synthase (AdoMet-dependent) (EC 4.1.3.44). Genes: AYL99_08187 (A0A178ZCG2)
  N(1)-methylguanosine(37) in tRNA(Phe) + pyruvate + S-adenosyl-L-methionine = 4-demethylwyosine(37) in tRNA(Phe) + 5'-deoxyadenosine + L-methionine + CO2 + H2O [RHEA:36347]
Member: tRNA(Phe) (4-demethylwyosine(37)-C(7)) aminocarboxypropyltransferase (EC 2.5.1.114). Genes: AYL99_00838 (A0A178ZZT4)
  4-demethylwyosine(37) in tRNA(Phe) + S-adenosyl-L-methionine = 4-demethyl-7-[(3S)-3-amino-3-carboxypropyl]wyosine(37) in tRNA(Phe) + S-methyl-5'-thioadenosine + H(+) [RHEA:36355]
Member: tRNA(Phe) [7-(3-amino-3-carboxypropyl)wyosine(37)-O]-methyltransferase (EC 2.1.1.290); tRNA(Phe) {7-[3-amino-3-(methoxycarbonyl)propyl]wyosine(37)-N}-methoxycarbonyltransferase (EC 2.3.1.231). Genes: AYL99_01906 (A0A178ZS88)
  7-[(3S)-3-amino-3-carboxypropyl]wyosine(37) in tRNA(Phe) + S-adenosyl-L-methionine = 7-[(3S)-(3-amino-3-methoxycarbonyl)propyl]wyosine(37) in tRNA(Phe) + S-adenosyl-L-homocysteine [RHEA:36903]
  7-[(3S)-(3-amino-3-methoxycarbonyl)propyl]wyosine(37) in tRNA(Phe) + S-adenosyl-L-methionine + CO2 = wybutosine(37) in tRNA(Phe) + S-adenosyl-L-homocysteine + 2 H(+) [RHEA:37119]
Member: tRNA(Phe) {7-[3-amino-3-(methoxycarbonyl)propyl]wyosine(37)-N}-methoxycarbonyltransferase (EC 2.3.1.231); tRNA(Phe) [7-(3-amino-3-carboxypropyl)wyosine(37)-O]-methyltransferase (EC 2.1.1.290). Genes: AYL99_07045 (A0A178ZFX1)
  7-[(3S)-(3-amino-3-methoxycarbonyl)propyl]wyosine(37) in tRNA(Phe) + S-adenosyl-L-methionine + CO2 = wybutosine(37) in tRNA(Phe) + S-adenosyl-L-homocysteine + 2 H(+) [RHEA:37119]
  7-[(3S)-3-amino-3-carboxypropyl]wyosine(37) in tRNA(Phe) + S-adenosyl-L-methionine = 7-[(3S)-(3-amino-3-methoxycarbonyl)propyl]wyosine(37) in tRNA(Phe) + S-adenosyl-L-homocysteine [RHEA:36903]

Pathway: wybutosine-tRNA(Phe) biosynthesis (trna modification) in Fonsecaea erecta.
